A KEGG organism pathway
Organism: Oxalobacter vibrioformis (Prokaryotes > Bacteria > Betaproteobacteria > Oxalobacter)
Derived from the reference map by orthology, which does not show that the pathway is active here.
Only part of this genome's gene assignments is listed here.

Reactions:
Cyclohexane-1-carboxylate => trans-4-Hydroxycyclohexanecarboxylate. Cyclohexane-1-carboxylate + 2 Reduced ferredoxin + Oxygen + 2 H+ <=> trans-4-Hydroxycyclohexanecarboxylate + 2 Oxidized ferredoxin + H2O (R13327, EC 1.14.15.40). Catalysed by ferredoxin, 2Fe-2S: fdx (NB640_08550).
2-Hydroxymuconate <=> gamma-Oxalocrotonate (R03966, EC 5.3.2.6). Catalysed by 4-oxalocrotonate tautomerase: NB640_06245.

This pathway is Benzoate degradation - Oxalobacter vibrioformis.
KEGG pathway ovb00362
Class: Metabolism > Xenobiotics biodegradation and metabolism
